A KEGG organism pathway
Organism: Ancylobacter novellus (Prokaryotes > Bacteria > Alphaproteobacteria > Ancylobacter)
Projected from a reference pathway through KEGG orthologs, so not all of it need apply to this organism.

## Reaction sequence 1
1) Pyruvate + Thiamin diphosphate => 2-(alpha-Hydroxyethyl)thiamine diphosphate. Pyruvate + Thiamin diphosphate <=> 2-(alpha-Hydroxyethyl)thiamine diphosphate + CO2 (R00014, EC 1.2.4.1). Catalysed by pyruvate dehydrogenase E1 component subunit alpha: Snov_1795; pyruvate dehydrogenase E1 component subunit beta: Snov_1793; pyruvate dehydrogenase E1 component: Snov_3205.
2) 2-(alpha-Hydroxyethyl)thiamine diphosphate + Enzyme N6-(lipoyl)lysine <=> [Dihydrolipoyllysine-residue acetyltransferase] S-acetyldihydrolipoyllysine + Thiamin diphosphate (R03270, EC 1.2.4.1). Catalysed by pyruvate dehydrogenase E1 component subunit alpha: Snov_1795; pyruvate dehydrogenase E1 component subunit beta: Snov_1793; pyruvate dehydrogenase E1 component: Snov_3205.
3) [Dihydrolipoyllysine-residue acetyltransferase] S-acetyldihydrolipoyllysine => Acetyl-CoA + Enzyme N6-(dihydrolipoyl)lysine. Acetyl-CoA + Enzyme N6-(dihydrolipoyl)lysine <=> CoA + [Dihydrolipoyllysine-residue acetyltransferase] S-acetyldihydrolipoyllysine (R02569, EC 2.3.1.12). Catalysed by pyruvate dehydrogenase E2 component (dihydrolipoyllysine-residue acetyltransferase): Snov_1792.
  Alternative to steps 1-3: Pyruvate => Acetyl-CoA. Pyruvate + CoA + NAD+ <=> Acetyl-CoA + CO2 + NADH + H+ (R00209, EC 1.2.1.104). Catalysed by pyruvate dehydrogenase E1 component subunit alpha: Snov_1795; pyruvate dehydrogenase E1 component subunit beta: Snov_1793; pyruvate dehydrogenase E1 component: Snov_3205; dihydrolipoyl dehydrogenase: Snov_1791, Snov_3303; pyruvate dehydrogenase E2 component (dihydrolipoyllysine-residue acetyltransferase): Snov_1792.
4) Enzyme N6-(dihydrolipoyl)lysine <=> Enzyme N6-(lipoyl)lysine. Enzyme N6-(dihydrolipoyl)lysine + NAD+ <=> Enzyme N6-(lipoyl)lysine + NADH + H+ (R07618, EC 1.8.1.4). Catalysed by dihydrolipoyl dehydrogenase: Snov_1791, Snov_3303.

## Reaction sequence 2
1) Octanoyl-[acp] => [Lipoyl-carrier protein E2]-N6-octanoyl-L-lysine. Octanoyl-[acp] + Lipoyl-carrier protein E2 <=> [Lipoyl-carrier protein E2]-N6-octanoyl-L-lysine + Acyl-carrier protein (R12427, EC 2.3.1.181). Catalysed by lipoyl(octanoyl) transferase: Snov_1479.
2) [Lipoyl-carrier protein E2]-N6-octanoyl-L-lysine => Enzyme N6-(dihydrolipoyl)lysine. [Lipoyl-carrier protein E2]-N6-octanoyl-L-lysine + [Fe-S] cluster scaffold protein carrying a [4Fe-4S]2+ cluster + 2 S-Adenosyl-L-methionine + 2 Reduced [2Fe-2S] ferredoxin + 8 H+ <=> Enzyme N6-(dihydrolipoyl)lysine + [Fe-S] cluster scaffold protein + 2 Hydrogen sulfide + 4 Fe2+ + 2 L-Methionine + 2 5'-Deoxyadenosine + 2 Oxidized [2Fe-2S] ferredoxin (R12423, EC 2.8.1.8). Catalysed by lipoyl synthase: Snov_1789.
3) From the substrate of step 1: Octanoyl-[acp] => [Glycine cleavage system H]-N6-octanoyl-L-lysine. Octanoyl-[acp] + Glycine cleavage system H <=> [Glycine cleavage system H]-N6-octanoyl-L-lysine + Acyl-carrier protein (R12428, EC 2.3.1.181). Catalysed by lipoyl(octanoyl) transferase: Snov_1479.
4) [Glycine cleavage system H]-N6-octanoyl-L-lysine => Dihydrolipoylprotein. [Glycine cleavage system H]-N6-octanoyl-L-lysine + [Fe-S] cluster scaffold protein carrying a [4Fe-4S]2+ cluster + 2 S-Adenosyl-L-methionine + 2 Reduced [2Fe-2S] ferredoxin + 8 H+ <=> Dihydrolipoylprotein + [Fe-S] cluster scaffold protein + 2 Hydrogen sulfide + 4 Fe2+ + 2 L-Methionine + 2 5'-Deoxyadenosine + 2 Oxidized [2Fe-2S] ferredoxin (R12424, EC 2.8.1.8). Catalysed by lipoyl synthase: Snov_1789.

## Further reactions
  Dihydrolipoylprotein <=> Lipoylprotein. Dihydrolipoylprotein + NAD+ <=> Lipoylprotein + NADH + H+ (R03815, EC 1.8.1.4). Catalysed by dihydrolipoyl dehydrogenase: Snov_1791, Snov_3303.
  2-Oxoglutarate + Thiamin diphosphate => 3-Carboxy-1-hydroxypropyl-ThPP. 2-Oxoglutarate + Thiamin diphosphate <=> 3-Carboxy-1-hydroxypropyl-ThPP + CO2 (R00621, EC 1.2.4.2). Catalysed by 2-oxoglutarate dehydrogenase E1 component: Snov_3300.
  3-Carboxy-1-hydroxypropyl-ThPP + Enzyme N6-(lipoyl)lysine <=> [Dihydrolipoyllysine-residue succinyltransferase] S-succinyldihydrolipoyllysine + Thiamin diphosphate (R03316, EC 1.2.4.2). Catalysed by 2-oxoglutarate dehydrogenase E1 component: Snov_3300.
  [Dihydrolipoyllysine-residue succinyltransferase] S-glutaryldihydrolipoyllysine => Enzyme N6-(dihydrolipoyl)lysine + Glutaryl-CoA. Glutaryl-CoA + Enzyme N6-(dihydrolipoyl)lysine <=> CoA + [Dihydrolipoyllysine-residue succinyltransferase] S-glutaryldihydrolipoyllysine (R02571, EC 2.3.1.61). Catalysed by 2-oxoglutarate dehydrogenase E2 component (dihydrolipoamide succinyltransferase): Snov_3301.
  [Dihydrolipoyllysine-residue succinyltransferase] S-succinyldihydrolipoyllysine => Succinyl-CoA + Enzyme N6-(dihydrolipoyl)lysine. Succinyl-CoA + Enzyme N6-(dihydrolipoyl)lysine <=> CoA + [Dihydrolipoyllysine-residue succinyltransferase] S-succinyldihydrolipoyllysine (R02570, EC 2.3.1.61). Catalysed by 2-oxoglutarate dehydrogenase E2 component (dihydrolipoamide succinyltransferase): Snov_3301.

This pathway is Lipoic acid metabolism - Ancylobacter novellus.
KEGG pathway sno00785
Class: Metabolism > Metabolism of cofactors and vitamins

## Modules complete in this genome
  Pyruvate oxidation, pyruvate => acetyl-CoA (M00307)
  Lipoic acid biosynthesis, plants and bacteria, octanoyl-ACP => dihydrolipoyl-E2/H (M00881)
